# Peroxisome - Bacillus tequilensis
KEGG pathway bteq04146
Organism: Bacillus tequilensis (Prokaryotes > Bacteria > Bacilli > Bacillus)
Genes are placed on KEGG's reference pathway by orthology. The organism may not use every step.
Only part of this genome's gene assignments is listed here.
Class: Cellular Processes > Transport and catabolism

Genes:
- icd (G4P54_14840): NADP-dependent isocitrate dehydrogenase [K00031; EC 1.1.1.42]
- G4P54_10425: hydroxymethylglutaryl-CoA lyase [K01640; EC 4.1.3.4]
- G4P54_05450: fatty acid--CoA ligase family protein [K01897; EC 6.2.1.3]
- lcfA (G4P54_14550): long-chain-fatty-acid--CoA ligase LcfA [K01897; EC 6.2.1.3]
- G4P54_04700: catalase [K03781; EC 1.11.1.6]
- G4P54_19880: catalase [K03781; EC 1.11.1.6]
- G4P54_20070: catalase [K03781; EC 1.11.1.6]
- G4P54_11110: superoxide dismutase [K04564; EC 1.15.1.1]
- G4P54_13095: superoxide dismutase [K04564; EC 1.15.1.1]
- G4P54_11145: superoxide dismutase family protein [K04565; EC 1.15.1.1]
